Phospholipid metabolism in Sanguibacter gelidistatuariae

Class: Lipid metabolism. Proteins placed by automatic annotation (unreviewed entries).

Other members. Genes: SAMN05216410_1344 (A0A1G6JI93), SAMN05216410_2211 (A0A1G6NQZ2)
